Organism: Lactuca sativa
Source: MapMan bin assignment (PLAZA 5.0)

Genes assigned to this bin (1):
- Lsat_1_v5_gn_7_42060

MapMan bin: Protein modification > phosphorylation > CMGC protein kinase superfamily > CDK protein kinase families > protein kinase (CDKF/CDK20)
Identifier: 18.4.3.1.6
Parent bin: Protein modification > phosphorylation > CMGC protein kinase superfamily > CDK protein kinase families
